L-valine biosynthesis in Caballeronia telluris

Class: Amino-acid biosynthesis. Proteins placed by automatic annotation (unreviewed entries).

Sub-pathway: L-valine from pyruvate
Step 1 of 4: acetolactate synthase (EC 2.2.1.6). Genes: AWB66_02433 (A0A158HLQ1), AWB66_02434 (A0A158HM86)
  2 pyruvate + H(+) = (2S)-2-acetolactate + CO2 [RHEA:25249]
Step 2 of 4: ketol-acid reductoisomerase (NADP(+)) (EC 1.1.1.86); ketol-acid reductoisomerase [NAD(P)(+)] (EC 1.1.1.383). Genes: ilvC (AWB66_02432, A0A158HKW8)
  (2R)-2,3-dihydroxy-3-methylbutanoate + NADP(+) = (2S)-2-acetolactate + NADPH + H(+) [RHEA:22068]
  (2R,3R)-2,3-dihydroxy-3-methylpentanoate + NADP(+) = (S)-2-ethyl-2-hydroxy-3-oxobutanoate + NADPH + H(+) [RHEA:13493]
Step 3 of 4: dihydroxy-acid dehydratase (EC 4.2.1.9). Genes: ilvD (AWB66_02733, A0A158HY03)
  (2R)-2,3-dihydroxy-3-methylbutanoate = 3-methyl-2-oxobutanoate + H2O [RHEA:24809]
  (2R,3R)-2,3-dihydroxy-3-methylpentanoate = (S)-3-methyl-2-oxopentanoate + H2O [RHEA:27694]
Step 4 of 4: branched-chain-amino-acid transaminase (EC 2.6.1.42). Genes: ilvE (AWB66_03645, A0A158J069)
  L-valine + 2-oxoglutarate = 3-methyl-2-oxobutanoate + L-glutamate [RHEA:24813]
  L-leucine + 2-oxoglutarate = 4-methyl-2-oxopentanoate + L-glutamate [RHEA:18321]
  L-isoleucine + 2-oxoglutarate = (S)-3-methyl-2-oxopentanoate + L-glutamate [RHEA:24801]
